Glycerolipid metabolism in Kluyveromyces lactis (part 2 of 5)
Subsystem of ecModel (Yeast-Species-GEMs, ec_Kluyveromyces_lactis_GEM), a genome-scale metabolic model of Kluyveromyces lactis. It holds 572 reactions and 29 genes.

109. PC (1-16:0, 2-16:1) diacylglycerol (1-18:0, 2-16:1) acyltransferase, ER membrane, EC 2.3.1.158
   diglyceride (1-18:0, 2-16:1) + phosphatidylcholine (1-16:0, 2-16:1) => triglyceride (1-18:0, 2-16:1, 3-16:1) + 1-acylglycerophosphocholine (16:0)  (endoplasmic reticulum membrane)
   Genes: LRO1 [Q6CL20_KLULA]

110. PC (1-18:0, 2-16:1) diacylglycerol (1-18:0, 2-16:1) acyltransferase, ER membrane (reversible), EC 2.3.1.158
   triglyceride (1-18:0, 2-16:1, 3-16:1) + 1-acylglycerophosphocholine (18:0) => diglyceride (1-18:0, 2-16:1) + phosphatidylcholine (1-18:0, 2-16:1)  (endoplasmic reticulum membrane)
   Genes: LRO1 [Q6CL20_KLULA]

111. PC (1-16:1, 2-16:1) diacylglycerol (1-18:0, 2-16:1) acyltransferase, ER membrane, EC 2.3.1.158
   diglyceride (1-18:0, 2-16:1) + phosphatidylcholine (1-16:1, 2-16:1) => triglyceride (1-18:0, 2-16:1, 3-16:1) + 1-acylglycerophosphocholine (16:1)  (endoplasmic reticulum membrane)
   Genes: LRO1 [Q6CL20_KLULA]

112. PC (1-18:1, 2-16:1) diacylglycerol (1-18:0, 2-16:1) acyltransferase, ER membrane (reversible), EC 2.3.1.158
   triglyceride (1-18:0, 2-16:1, 3-16:1) + 1-acylglycerophosphocholine (18:1) => diglyceride (1-18:0, 2-16:1) + phosphatidylcholine (1-18:1, 2-16:1)  (endoplasmic reticulum membrane)
   Genes: LRO1 [Q6CL20_KLULA]

113. PC (1-18:0, 2-16:1) diacylglycerol (1-18:0, 2-16:1) acyltransferase, ER membrane, EC 2.3.1.158
   diglyceride (1-18:0, 2-16:1) + phosphatidylcholine (1-18:0, 2-16:1) => triglyceride (1-18:0, 2-16:1, 3-16:1) + 1-acylglycerophosphocholine (18:0)  (endoplasmic reticulum membrane)
   Genes: LRO1 [Q6CL20_KLULA]

114. PC (1-18:0, 2-18:1) diacylglycerol (1-18:0, 2-16:1) acyltransferase, ER membrane (reversible), EC 2.3.1.158
   triglyceride (1-18:0, 2-16:1, 3-18:1) + 1-acylglycerophosphocholine (18:0) => diglyceride (1-18:0, 2-16:1) + phosphatidylcholine (1-18:0, 2-18:1)  (endoplasmic reticulum membrane)
   Genes: LRO1 [Q6CL20_KLULA]

115. PC (1-18:1, 2-16:1) diacylglycerol (1-18:0, 2-16:1) acyltransferase, ER membrane, EC 2.3.1.158
   diglyceride (1-18:0, 2-16:1) + phosphatidylcholine (1-18:1, 2-16:1) => triglyceride (1-18:0, 2-16:1, 3-16:1) + 1-acylglycerophosphocholine (18:1)  (endoplasmic reticulum membrane)
   Genes: LRO1 [Q6CL20_KLULA]

116. PC (1-18:1, 2-18:1) diacylglycerol (1-18:0, 2-16:1) acyltransferase, ER membrane (reversible), EC 2.3.1.158
   triglyceride (1-18:0, 2-16:1, 3-18:1) + 1-acylglycerophosphocholine (18:1) => diglyceride (1-18:0, 2-16:1) + phosphatidylcholine (1-18:1, 2-18:1)  (endoplasmic reticulum membrane)
   Genes: LRO1 [Q6CL20_KLULA]

117. PC (1-16:0, 2-18:1) diacylglycerol (1-18:0, 2-16:1) acyltransferase, ER membrane, EC 2.3.1.158
   diglyceride (1-18:0, 2-16:1) + phosphatidylcholine (1-16:0, 2-18:1) => triglyceride (1-18:0, 2-16:1, 3-18:1) + 1-acylglycerophosphocholine (16:0)  (endoplasmic reticulum membrane)
   Genes: LRO1 [Q6CL20_KLULA]

118. PC (1-16:1, 2-18:1) diacylglycerol (1-18:0, 2-16:1) acyltransferase, ER membrane (reversible), EC 2.3.1.158
   triglyceride (1-18:0, 2-16:1, 3-18:1) + 1-acylglycerophosphocholine (16:1) => diglyceride (1-18:0, 2-16:1) + phosphatidylcholine (1-16:1, 2-18:1)  (endoplasmic reticulum membrane)
   Genes: LRO1 [Q6CL20_KLULA]

119. PC (1-16:1, 2-18:1) diacylglycerol (1-18:0, 2-16:1) acyltransferase, ER membrane, EC 2.3.1.158
   diglyceride (1-18:0, 2-16:1) + phosphatidylcholine (1-16:1, 2-18:1) => triglyceride (1-18:0, 2-16:1, 3-18:1) + 1-acylglycerophosphocholine (16:1)  (endoplasmic reticulum membrane)
   Genes: LRO1 [Q6CL20_KLULA]

120. PC (1-16:1, 2-16:1) diacylglycerol (1-18:1, 2-16:1) acyltransferase, ER membrane (reversible), EC 2.3.1.158
   triglyceride (1-18:1, 2-16:1, 3-16:1) + 1-acylglycerophosphocholine (16:1) => diglyceride (1-18:1, 2-16:1) + phosphatidylcholine (1-16:1, 2-16:1)  (endoplasmic reticulum membrane)
   Genes: LRO1 [Q6CL20_KLULA]

121. diacylglycerol acyltransferase (1-18:1, 2-16:1, 3-16:0), ER membrane, EC 2.3.1.20, 2.3.1.22, 2.3.1.26
   palmitoyl-CoA + diglyceride (1-18:1, 2-16:1) => coenzyme A + triglyceride (1-18:1, 2-16:1, 3-16:0)  (endoplasmic reticulum membrane)
   Genes: ARE1 [YCR048W] or ARE2 [Q6CTY2_KLULA] or DGA1 [Q6CKF1_KLULA]

122. diacylglycerol acyltransferase (1-18:1, 2-16:1, 3-16:1), ER membrane, EC 2.3.1.20, 2.3.1.22, 2.3.1.26
   palmitoleoyl-CoA(4-) + diglyceride (1-18:1, 2-16:1) => coenzyme A + triglyceride (1-18:1, 2-16:1, 3-16:1)  (endoplasmic reticulum membrane)
   Genes: ARE1 [YCR048W] or ARE2 [Q6CTY2_KLULA] or DGA1 [Q6CKF1_KLULA]

123. PE (1-16:0, 2-16:1) diacylglycerol (1-18:1, 2-16:1) acyltransferase, ER membrane (reversible), EC 2.3.1.158
   triglyceride (1-18:1, 2-16:1, 3-16:1) + 1-acylglycerophosphoethanolamine (16:0) => diglyceride (1-18:1, 2-16:1) + phosphatidylethanolamine (1-16:0, 2-16:1)  (endoplasmic reticulum membrane)
   Genes: LRO1 [Q6CL20_KLULA]

124. diacylglycerol acyltransferase (1-18:1, 2-16:1, 3-18:0), ER membrane, EC 2.3.1.20, 2.3.1.22, 2.3.1.26
   stearoyl-CoA + diglyceride (1-18:1, 2-16:1) => coenzyme A + triglyceride (1-18:1, 2-16:1, 3-18:0)  (endoplasmic reticulum membrane)
   Genes: ARE1 [YCR048W] or ARE2 [Q6CTY2_KLULA] or DGA1 [Q6CKF1_KLULA]

125. diacylglycerol acyltransferase (1-18:1, 2-16:1, 3-18:1), ER membrane, EC 2.3.1.20, 2.3.1.22, 2.3.1.26
   oleoyl-CoA + diglyceride (1-18:1, 2-16:1) => coenzyme A + triglyceride (1-18:1, 2-16:1, 3-18:1)  (endoplasmic reticulum membrane)
   Genes: ARE1 [YCR048W] or ARE2 [Q6CTY2_KLULA] or DGA1 [Q6CKF1_KLULA]

126. PE (1-16:0, 2-18:1) diacylglycerol (1-18:1, 2-16:1) acyltransferase, ER membrane (reversible), EC 2.3.1.158
   triglyceride (1-18:1, 2-16:1, 3-18:1) + 1-acylglycerophosphoethanolamine (16:0) => diglyceride (1-18:1, 2-16:1) + phosphatidylethanolamine (1-16:0, 2-18:1)  (endoplasmic reticulum membrane)
   Genes: LRO1 [Q6CL20_KLULA]

127. PE (1-16:0, 2-16:1) diacylglycerol (1-18:1, 2-16:1) acyltransferase, ER membrane, EC 2.3.1.158
   diglyceride (1-18:1, 2-16:1) + phosphatidylethanolamine (1-16:0, 2-16:1) => triglyceride (1-18:1, 2-16:1, 3-16:1) + 1-acylglycerophosphoethanolamine (16:0)  (endoplasmic reticulum membrane)
   Genes: LRO1 [Q6CL20_KLULA]

128. PE (1-16:1, 2-16:1) diacylglycerol (1-18:1, 2-16:1) acyltransferase, ER membrane (reversible), EC 2.3.1.158
   triglyceride (1-18:1, 2-16:1, 3-16:1) + 1-acylglycerophosphoethanolamine (16:1) => diglyceride (1-18:1, 2-16:1) + phosphatidylethanolamine (1-16:1, 2-16:1)  (endoplasmic reticulum membrane)
   Genes: LRO1 [Q6CL20_KLULA]

129. PE (1-16:1, 2-16:1) diacylglycerol (1-18:1, 2-16:1) acyltransferase, ER membrane, EC 2.3.1.158
   diglyceride (1-18:1, 2-16:1) + phosphatidylethanolamine (1-16:1, 2-16:1) => triglyceride (1-18:1, 2-16:1, 3-16:1) + 1-acylglycerophosphoethanolamine (16:1)  (endoplasmic reticulum membrane)
   Genes: LRO1 [Q6CL20_KLULA]

130. PE (1-18:0, 2-16:1) diacylglycerol (1-18:1, 2-16:1) acyltransferase, ER membrane (reversible), EC 2.3.1.158
   triglyceride (1-18:1, 2-16:1, 3-16:1) + 1-acylglycerophosphoethanolamine (18:0) => diglyceride (1-18:1, 2-16:1) + phosphatidylethanolamine (1-18:0, 2-16:1)  (endoplasmic reticulum membrane)
   Genes: LRO1 [Q6CL20_KLULA]

131. PE (1-18:0, 2-16:1) diacylglycerol (1-18:1, 2-16:1) acyltransferase, ER membrane, EC 2.3.1.158
   diglyceride (1-18:1, 2-16:1) + phosphatidylethanolamine (1-18:0, 2-16:1) => triglyceride (1-18:1, 2-16:1, 3-16:1) + 1-acylglycerophosphoethanolamine (18:0)  (endoplasmic reticulum membrane)
   Genes: LRO1 [Q6CL20_KLULA]

132. PE (1-18:1, 2-16:1) diacylglycerol (1-18:1, 2-16:1) acyltransferase, ER membrane (reversible), EC 2.3.1.158
   triglyceride (1-18:1, 2-16:1, 3-16:1) + 1-acylglycerophosphoethanolamine (18:1) => diglyceride (1-18:1, 2-16:1) + phosphatidylethanolamine (1-18:1, 2-16:1)  (endoplasmic reticulum membrane)
   Genes: LRO1 [Q6CL20_KLULA]

133. PE (1-18:1, 2-16:1) diacylglycerol (1-18:1, 2-16:1) acyltransferase, ER membrane, EC 2.3.1.158
   diglyceride (1-18:1, 2-16:1) + phosphatidylethanolamine (1-18:1, 2-16:1) => triglyceride (1-18:1, 2-16:1, 3-16:1) + 1-acylglycerophosphoethanolamine (18:1)  (endoplasmic reticulum membrane)
   Genes: LRO1 [Q6CL20_KLULA]

134. PC (1-16:0, 2-16:1) diacylglycerol (1-18:1, 2-16:1) acyltransferase, ER membrane (reversible), EC 2.3.1.158
   triglyceride (1-18:1, 2-16:1, 3-16:1) + 1-acylglycerophosphocholine (16:0) => diglyceride (1-18:1, 2-16:1) + phosphatidylcholine (1-16:0, 2-16:1)  (endoplasmic reticulum membrane)
   Genes: LRO1 [Q6CL20_KLULA]

135. PE (1-16:0, 2-18:1) diacylglycerol (1-18:1, 2-16:1) acyltransferase, ER membrane, EC 2.3.1.158
   diglyceride (1-18:1, 2-16:1) + phosphatidylethanolamine (1-16:0, 2-18:1) => triglyceride (1-18:1, 2-16:1, 3-18:1) + 1-acylglycerophosphoethanolamine (16:0)  (endoplasmic reticulum membrane)
   Genes: LRO1 [Q6CL20_KLULA]

136. PE (1-16:1, 2-18:1) diacylglycerol (1-18:1, 2-16:1) acyltransferase, ER membrane (reversible), EC 2.3.1.158
   triglyceride (1-18:1, 2-16:1, 3-18:1) + 1-acylglycerophosphoethanolamine (16:1) => diglyceride (1-18:1, 2-16:1) + phosphatidylethanolamine (1-16:1, 2-18:1)  (endoplasmic reticulum membrane)
   Genes: LRO1 [Q6CL20_KLULA]

137. PE (1-16:1, 2-18:1) diacylglycerol (1-18:1, 2-16:1) acyltransferase, ER membrane, EC 2.3.1.158
   diglyceride (1-18:1, 2-16:1) + phosphatidylethanolamine (1-16:1, 2-18:1) => triglyceride (1-18:1, 2-16:1, 3-18:1) + 1-acylglycerophosphoethanolamine (16:1)  (endoplasmic reticulum membrane)
   Genes: LRO1 [Q6CL20_KLULA]

138. PE (1-18:0, 2-18:1) diacylglycerol (1-18:1, 2-16:1) acyltransferase, ER membrane (reversible), EC 2.3.1.158
   triglyceride (1-18:1, 2-16:1, 3-18:1) + 1-acylglycerophosphoethanolamine (18:0) => diglyceride (1-18:1, 2-16:1) + phosphatidylethanolamine (1-18:0, 2-18:1)  (endoplasmic reticulum membrane)
   Genes: LRO1 [Q6CL20_KLULA]

139. PE (1-18:0, 2-18:1) diacylglycerol (1-18:1, 2-16:1) acyltransferase, ER membrane, EC 2.3.1.158
   diglyceride (1-18:1, 2-16:1) + phosphatidylethanolamine (1-18:0, 2-18:1) => triglyceride (1-18:1, 2-16:1, 3-18:1) + 1-acylglycerophosphoethanolamine (18:0)  (endoplasmic reticulum membrane)
   Genes: LRO1 [Q6CL20_KLULA]

140. PE (1-18:1, 2-18:1) diacylglycerol (1-18:1, 2-16:1) acyltransferase, ER membrane (reversible), EC 2.3.1.158
   triglyceride (1-18:1, 2-16:1, 3-18:1) + 1-acylglycerophosphoethanolamine (18:1) => diglyceride (1-18:1, 2-16:1) + phosphatidylethanolamine (1-18:1, 2-18:1)  (endoplasmic reticulum membrane)
   Genes: LRO1 [Q6CL20_KLULA]

141. PE (1-18:1, 2-18:1) diacylglycerol (1-18:1, 2-16:1) acyltransferase, ER membrane, EC 2.3.1.158
   diglyceride (1-18:1, 2-16:1) + phosphatidylethanolamine (1-18:1, 2-18:1) => triglyceride (1-18:1, 2-16:1, 3-18:1) + 1-acylglycerophosphoethanolamine (18:1)  (endoplasmic reticulum membrane)
   Genes: LRO1 [Q6CL20_KLULA]

142. PC (1-16:0, 2-18:1) diacylglycerol (1-18:1, 2-16:1) acyltransferase, ER membrane (reversible), EC 2.3.1.158
   triglyceride (1-18:1, 2-16:1, 3-18:1) + 1-acylglycerophosphocholine (16:0) => diglyceride (1-18:1, 2-16:1) + phosphatidylcholine (1-16:0, 2-18:1)  (endoplasmic reticulum membrane)
   Genes: LRO1 [Q6CL20_KLULA]

143. PC (1-16:0, 2-16:1) diacylglycerol (1-18:1, 2-16:1) acyltransferase, ER membrane, EC 2.3.1.158
   diglyceride (1-18:1, 2-16:1) + phosphatidylcholine (1-16:0, 2-16:1) => triglyceride (1-18:1, 2-16:1, 3-16:1) + 1-acylglycerophosphocholine (16:0)  (endoplasmic reticulum membrane)
   Genes: LRO1 [Q6CL20_KLULA]

144. PC (1-18:0, 2-16:1) diacylglycerol (1-18:1, 2-16:1) acyltransferase, ER membrane (reversible), EC 2.3.1.158
   triglyceride (1-18:1, 2-16:1, 3-16:1) + 1-acylglycerophosphocholine (18:0) => diglyceride (1-18:1, 2-16:1) + phosphatidylcholine (1-18:0, 2-16:1)  (endoplasmic reticulum membrane)
   Genes: LRO1 [Q6CL20_KLULA]

145. PC (1-16:1, 2-16:1) diacylglycerol (1-18:1, 2-16:1) acyltransferase, ER membrane, EC 2.3.1.158
   diglyceride (1-18:1, 2-16:1) + phosphatidylcholine (1-16:1, 2-16:1) => triglyceride (1-18:1, 2-16:1, 3-16:1) + 1-acylglycerophosphocholine (16:1)  (endoplasmic reticulum membrane)
   Genes: LRO1 [Q6CL20_KLULA]

146. PC (1-18:1, 2-16:1) diacylglycerol (1-18:1, 2-16:1) acyltransferase, ER membrane (reversible), EC 2.3.1.158
   triglyceride (1-18:1, 2-16:1, 3-16:1) + 1-acylglycerophosphocholine (18:1) => diglyceride (1-18:1, 2-16:1) + phosphatidylcholine (1-18:1, 2-16:1)  (endoplasmic reticulum membrane)
   Genes: LRO1 [Q6CL20_KLULA]

147. PC (1-18:0, 2-16:1) diacylglycerol (1-18:1, 2-16:1) acyltransferase, ER membrane, EC 2.3.1.158
   diglyceride (1-18:1, 2-16:1) + phosphatidylcholine (1-18:0, 2-16:1) => triglyceride (1-18:1, 2-16:1, 3-16:1) + 1-acylglycerophosphocholine (18:0)  (endoplasmic reticulum membrane)
   Genes: LRO1 [Q6CL20_KLULA]

148. PC (1-18:0, 2-18:1) diacylglycerol (1-18:1, 2-16:1) acyltransferase, ER membrane (reversible), EC 2.3.1.158
   triglyceride (1-18:1, 2-16:1, 3-18:1) + 1-acylglycerophosphocholine (18:0) => diglyceride (1-18:1, 2-16:1) + phosphatidylcholine (1-18:0, 2-18:1)  (endoplasmic reticulum membrane)
   Genes: LRO1 [Q6CL20_KLULA]

149. PC (1-18:1, 2-16:1) diacylglycerol (1-18:1, 2-16:1) acyltransferase, ER membrane, EC 2.3.1.158
   diglyceride (1-18:1, 2-16:1) + phosphatidylcholine (1-18:1, 2-16:1) => triglyceride (1-18:1, 2-16:1, 3-16:1) + 1-acylglycerophosphocholine (18:1)  (endoplasmic reticulum membrane)
   Genes: LRO1 [Q6CL20_KLULA]

150. PC (1-18:1, 2-18:1) diacylglycerol (1-18:1, 2-16:1) acyltransferase, ER membrane (reversible), EC 2.3.1.158
   triglyceride (1-18:1, 2-16:1, 3-18:1) + 1-acylglycerophosphocholine (18:1) => diglyceride (1-18:1, 2-16:1) + phosphatidylcholine (1-18:1, 2-18:1)  (endoplasmic reticulum membrane)
   Genes: LRO1 [Q6CL20_KLULA]

151. PC (1-16:0, 2-18:1) diacylglycerol (1-18:1, 2-16:1) acyltransferase, ER membrane, EC 2.3.1.158
   diglyceride (1-18:1, 2-16:1) + phosphatidylcholine (1-16:0, 2-18:1) => triglyceride (1-18:1, 2-16:1, 3-18:1) + 1-acylglycerophosphocholine (16:0)  (endoplasmic reticulum membrane)
   Genes: LRO1 [Q6CL20_KLULA]

152. PC (1-16:1, 2-18:1) diacylglycerol (1-18:1, 2-16:1) acyltransferase, ER membrane (reversible), EC 2.3.1.158
   triglyceride (1-18:1, 2-16:1, 3-18:1) + 1-acylglycerophosphocholine (16:1) => diglyceride (1-18:1, 2-16:1) + phosphatidylcholine (1-16:1, 2-18:1)  (endoplasmic reticulum membrane)
   Genes: LRO1 [Q6CL20_KLULA]

153. PC (1-16:1, 2-18:1) diacylglycerol (1-18:1, 2-16:1) acyltransferase, ER membrane, EC 2.3.1.158
   diglyceride (1-18:1, 2-16:1) + phosphatidylcholine (1-16:1, 2-18:1) => triglyceride (1-18:1, 2-16:1, 3-18:1) + 1-acylglycerophosphocholine (16:1)  (endoplasmic reticulum membrane)
   Genes: LRO1 [Q6CL20_KLULA]

154. PC (1-16:1, 2-16:1) diacylglycerol (1-16:0, 2-18:1) acyltransferase, ER membrane (reversible), EC 2.3.1.158
   triglyceride (1-16:0, 2-18:1, 3-16:1) + 1-acylglycerophosphocholine (16:1) => diglyceride (1-16:0, 2-18:1) + phosphatidylcholine (1-16:1, 2-16:1)  (endoplasmic reticulum membrane)
   Genes: LRO1 [Q6CL20_KLULA]

155. diacylglycerol acyltransferase (1-16:0, 2-18:1, 3-16:0), ER membrane, EC 2.3.1.20, 2.3.1.22, 2.3.1.26
   palmitoyl-CoA + diglyceride (1-16:0, 2-18:1) => coenzyme A + triglyceride (1-16:0, 2-18:1, 3-16:0)  (endoplasmic reticulum membrane)
   Genes: ARE1 [YCR048W] or ARE2 [Q6CTY2_KLULA] or DGA1 [Q6CKF1_KLULA]

156. diacylglycerol acyltransferase (1-16:0, 2-18:1, 3-16:1), ER membrane, EC 2.3.1.20, 2.3.1.22, 2.3.1.26
   palmitoleoyl-CoA(4-) + diglyceride (1-16:0, 2-18:1) => coenzyme A + triglyceride (1-16:0, 2-18:1, 3-16:1)  (endoplasmic reticulum membrane)
   Genes: ARE1 [YCR048W] or ARE2 [Q6CTY2_KLULA] or DGA1 [Q6CKF1_KLULA]

157. PE (1-16:0, 2-16:1) diacylglycerol (1-16:0, 2-18:1) acyltransferase, ER membrane (reversible), EC 2.3.1.158
   triglyceride (1-16:0, 2-18:1, 3-16:1) + 1-acylglycerophosphoethanolamine (16:0) => diglyceride (1-16:0, 2-18:1) + phosphatidylethanolamine (1-16:0, 2-16:1)  (endoplasmic reticulum membrane)
   Genes: LRO1 [Q6CL20_KLULA]

158. diacylglycerol acyltransferase (1-16:0, 2-18:1, 3-18:0), ER membrane, EC 2.3.1.20, 2.3.1.22, 2.3.1.26
   stearoyl-CoA + diglyceride (1-16:0, 2-18:1) => coenzyme A + triglyceride (1-16:0, 2-18:1, 3-18:0)  (endoplasmic reticulum membrane)
   Genes: ARE1 [YCR048W] or ARE2 [Q6CTY2_KLULA] or DGA1 [Q6CKF1_KLULA]

159. diacylglycerol acyltransferase (1-16:0, 2-18:1, 3-18:1), ER membrane, EC 2.3.1.20, 2.3.1.22, 2.3.1.26
   oleoyl-CoA + diglyceride (1-16:0, 2-18:1) => coenzyme A + triglyceride (1-16:0, 2-18:1, 3-18:1)  (endoplasmic reticulum membrane)
   Genes: ARE1 [YCR048W] or ARE2 [Q6CTY2_KLULA] or DGA1 [Q6CKF1_KLULA]

160. PE (1-16:0, 2-18:1) diacylglycerol (1-16:0, 2-18:1) acyltransferase, ER membrane (reversible), EC 2.3.1.158
   triglyceride (1-16:0, 2-18:1, 3-18:1) + 1-acylglycerophosphoethanolamine (16:0) => diglyceride (1-16:0, 2-18:1) + phosphatidylethanolamine (1-16:0, 2-18:1)  (endoplasmic reticulum membrane)
   Genes: LRO1 [Q6CL20_KLULA]

161. PE (1-16:0, 2-16:1) diacylglycerol (1-16:0, 2-18:1) acyltransferase, ER membrane, EC 2.3.1.158
   diglyceride (1-16:0, 2-18:1) + phosphatidylethanolamine (1-16:0, 2-16:1) => triglyceride (1-16:0, 2-18:1, 3-16:1) + 1-acylglycerophosphoethanolamine (16:0)  (endoplasmic reticulum membrane)
   Genes: LRO1 [Q6CL20_KLULA]

162. PE (1-16:1, 2-16:1) diacylglycerol (1-16:0, 2-18:1) acyltransferase, ER membrane (reversible), EC 2.3.1.158
   triglyceride (1-16:0, 2-18:1, 3-16:1) + 1-acylglycerophosphoethanolamine (16:1) => diglyceride (1-16:0, 2-18:1) + phosphatidylethanolamine (1-16:1, 2-16:1)  (endoplasmic reticulum membrane)
   Genes: LRO1 [Q6CL20_KLULA]

163. PE (1-16:1, 2-16:1) diacylglycerol (1-16:0, 2-18:1) acyltransferase, ER membrane, EC 2.3.1.158
   diglyceride (1-16:0, 2-18:1) + phosphatidylethanolamine (1-16:1, 2-16:1) => triglyceride (1-16:0, 2-18:1, 3-16:1) + 1-acylglycerophosphoethanolamine (16:1)  (endoplasmic reticulum membrane)
   Genes: LRO1 [Q6CL20_KLULA]

164. PE (1-18:0, 2-16:1) diacylglycerol (1-16:0, 2-18:1) acyltransferase, ER membrane (reversible), EC 2.3.1.158
   triglyceride (1-16:0, 2-18:1, 3-16:1) + 1-acylglycerophosphoethanolamine (18:0) => diglyceride (1-16:0, 2-18:1) + phosphatidylethanolamine (1-18:0, 2-16:1)  (endoplasmic reticulum membrane)
   Genes: LRO1 [Q6CL20_KLULA]

165. PE (1-18:0, 2-16:1) diacylglycerol (1-16:0, 2-18:1) acyltransferase, ER membrane, EC 2.3.1.158
   diglyceride (1-16:0, 2-18:1) + phosphatidylethanolamine (1-18:0, 2-16:1) => triglyceride (1-16:0, 2-18:1, 3-16:1) + 1-acylglycerophosphoethanolamine (18:0)  (endoplasmic reticulum membrane)
   Genes: LRO1 [Q6CL20_KLULA]

166. PE (1-18:1, 2-16:1) diacylglycerol (1-16:0, 2-18:1) acyltransferase, ER membrane (reversible), EC 2.3.1.158
   triglyceride (1-16:0, 2-18:1, 3-16:1) + 1-acylglycerophosphoethanolamine (18:1) => diglyceride (1-16:0, 2-18:1) + phosphatidylethanolamine (1-18:1, 2-16:1)  (endoplasmic reticulum membrane)
   Genes: LRO1 [Q6CL20_KLULA]

167. PE (1-18:1, 2-16:1) diacylglycerol (1-16:0, 2-18:1) acyltransferase, ER membrane, EC 2.3.1.158
   diglyceride (1-16:0, 2-18:1) + phosphatidylethanolamine (1-18:1, 2-16:1) => triglyceride (1-16:0, 2-18:1, 3-16:1) + 1-acylglycerophosphoethanolamine (18:1)  (endoplasmic reticulum membrane)
   Genes: LRO1 [Q6CL20_KLULA]

168. PC (1-16:0, 2-16:1) diacylglycerol (1-16:0, 2-18:1) acyltransferase, ER membrane (reversible), EC 2.3.1.158
   triglyceride (1-16:0, 2-18:1, 3-16:1) + 1-acylglycerophosphocholine (16:0) => diglyceride (1-16:0, 2-18:1) + phosphatidylcholine (1-16:0, 2-16:1)  (endoplasmic reticulum membrane)
   Genes: LRO1 [Q6CL20_KLULA]

169. PE (1-16:0, 2-18:1) diacylglycerol (1-16:0, 2-18:1) acyltransferase, ER membrane, EC 2.3.1.158
   diglyceride (1-16:0, 2-18:1) + phosphatidylethanolamine (1-16:0, 2-18:1) => triglyceride (1-16:0, 2-18:1, 3-18:1) + 1-acylglycerophosphoethanolamine (16:0)  (endoplasmic reticulum membrane)
   Genes: LRO1 [Q6CL20_KLULA]

170. PE (1-16:1, 2-18:1) diacylglycerol (1-16:0, 2-18:1) acyltransferase, ER membrane (reversible), EC 2.3.1.158
   triglyceride (1-16:0, 2-18:1, 3-18:1) + 1-acylglycerophosphoethanolamine (16:1) => diglyceride (1-16:0, 2-18:1) + phosphatidylethanolamine (1-16:1, 2-18:1)  (endoplasmic reticulum membrane)
   Genes: LRO1 [Q6CL20_KLULA]

171. PE (1-16:1, 2-18:1) diacylglycerol (1-16:0, 2-18:1) acyltransferase, ER membrane, EC 2.3.1.158
   diglyceride (1-16:0, 2-18:1) + phosphatidylethanolamine (1-16:1, 2-18:1) => triglyceride (1-16:0, 2-18:1, 3-18:1) + 1-acylglycerophosphoethanolamine (16:1)  (endoplasmic reticulum membrane)
   Genes: LRO1 [Q6CL20_KLULA]

172. PE (1-18:0, 2-18:1) diacylglycerol (1-16:0, 2-18:1) acyltransferase, ER membrane (reversible), EC 2.3.1.158
   triglyceride (1-16:0, 2-18:1, 3-18:1) + 1-acylglycerophosphoethanolamine (18:0) => diglyceride (1-16:0, 2-18:1) + phosphatidylethanolamine (1-18:0, 2-18:1)  (endoplasmic reticulum membrane)
   Genes: LRO1 [Q6CL20_KLULA]

173. PE (1-18:0, 2-18:1) diacylglycerol (1-16:0, 2-18:1) acyltransferase, ER membrane, EC 2.3.1.158
   diglyceride (1-16:0, 2-18:1) + phosphatidylethanolamine (1-18:0, 2-18:1) => triglyceride (1-16:0, 2-18:1, 3-18:1) + 1-acylglycerophosphoethanolamine (18:0)  (endoplasmic reticulum membrane)
   Genes: LRO1 [Q6CL20_KLULA]

174. PE (1-18:1, 2-18:1) diacylglycerol (1-16:0, 2-18:1) acyltransferase, ER membrane (reversible), EC 2.3.1.158
   triglyceride (1-16:0, 2-18:1, 3-18:1) + 1-acylglycerophosphoethanolamine (18:1) => diglyceride (1-16:0, 2-18:1) + phosphatidylethanolamine (1-18:1, 2-18:1)  (endoplasmic reticulum membrane)
   Genes: LRO1 [Q6CL20_KLULA]

175. PE (1-18:1, 2-18:1) diacylglycerol (1-16:0, 2-18:1) acyltransferase, ER membrane, EC 2.3.1.158
   diglyceride (1-16:0, 2-18:1) + phosphatidylethanolamine (1-18:1, 2-18:1) => triglyceride (1-16:0, 2-18:1, 3-18:1) + 1-acylglycerophosphoethanolamine (18:1)  (endoplasmic reticulum membrane)
   Genes: LRO1 [Q6CL20_KLULA]

176. PC (1-16:0, 2-18:1) diacylglycerol (1-16:0, 2-18:1) acyltransferase, ER membrane (reversible), EC 2.3.1.158
   triglyceride (1-16:0, 2-18:1, 3-18:1) + 1-acylglycerophosphocholine (16:0) => diglyceride (1-16:0, 2-18:1) + phosphatidylcholine (1-16:0, 2-18:1)  (endoplasmic reticulum membrane)
   Genes: LRO1 [Q6CL20_KLULA]

177. PC (1-16:0, 2-16:1) diacylglycerol (1-16:0, 2-18:1) acyltransferase, ER membrane, EC 2.3.1.158
   diglyceride (1-16:0, 2-18:1) + phosphatidylcholine (1-16:0, 2-16:1) => triglyceride (1-16:0, 2-18:1, 3-16:1) + 1-acylglycerophosphocholine (16:0)  (endoplasmic reticulum membrane)
   Genes: LRO1 [Q6CL20_KLULA]

178. PC (1-18:0, 2-16:1) diacylglycerol (1-16:0, 2-18:1) acyltransferase, ER membrane (reversible), EC 2.3.1.158
   triglyceride (1-16:0, 2-18:1, 3-16:1) + 1-acylglycerophosphocholine (18:0) => diglyceride (1-16:0, 2-18:1) + phosphatidylcholine (1-18:0, 2-16:1)  (endoplasmic reticulum membrane)
   Genes: LRO1 [Q6CL20_KLULA]

179. PC (1-16:1, 2-16:1) diacylglycerol (1-16:0, 2-18:1) acyltransferase, ER membrane, EC 2.3.1.158
   diglyceride (1-16:0, 2-18:1) + phosphatidylcholine (1-16:1, 2-16:1) => triglyceride (1-16:0, 2-18:1, 3-16:1) + 1-acylglycerophosphocholine (16:1)  (endoplasmic reticulum membrane)
   Genes: LRO1 [Q6CL20_KLULA]

180. PC (1-18:1, 2-16:1) diacylglycerol (1-16:0, 2-18:1) acyltransferase, ER membrane (reversible), EC 2.3.1.158
   triglyceride (1-16:0, 2-18:1, 3-16:1) + 1-acylglycerophosphocholine (18:1) => diglyceride (1-16:0, 2-18:1) + phosphatidylcholine (1-18:1, 2-16:1)  (endoplasmic reticulum membrane)
   Genes: LRO1 [Q6CL20_KLULA]

181. PC (1-18:0, 2-16:1) diacylglycerol (1-16:0, 2-18:1) acyltransferase, ER membrane, EC 2.3.1.158
   diglyceride (1-16:0, 2-18:1) + phosphatidylcholine (1-18:0, 2-16:1) => triglyceride (1-16:0, 2-18:1, 3-16:1) + 1-acylglycerophosphocholine (18:0)  (endoplasmic reticulum membrane)
   Genes: LRO1 [Q6CL20_KLULA]

182. PC (1-18:0, 2-18:1) diacylglycerol (1-16:0, 2-18:1) acyltransferase, ER membrane (reversible), EC 2.3.1.158
   triglyceride (1-16:0, 2-18:1, 3-18:1) + 1-acylglycerophosphocholine (18:0) => diglyceride (1-16:0, 2-18:1) + phosphatidylcholine (1-18:0, 2-18:1)  (endoplasmic reticulum membrane)
   Genes: LRO1 [Q6CL20_KLULA]

183. PC (1-18:1, 2-16:1) diacylglycerol (1-16:0, 2-18:1) acyltransferase, ER membrane, EC 2.3.1.158
   diglyceride (1-16:0, 2-18:1) + phosphatidylcholine (1-18:1, 2-16:1) => triglyceride (1-16:0, 2-18:1, 3-16:1) + 1-acylglycerophosphocholine (18:1)  (endoplasmic reticulum membrane)
   Genes: LRO1 [Q6CL20_KLULA]

184. PC (1-18:1, 2-18:1) diacylglycerol (1-16:0, 2-18:1) acyltransferase, ER membrane (reversible), EC 2.3.1.158
   triglyceride (1-16:0, 2-18:1, 3-18:1) + 1-acylglycerophosphocholine (18:1) => diglyceride (1-16:0, 2-18:1) + phosphatidylcholine (1-18:1, 2-18:1)  (endoplasmic reticulum membrane)
   Genes: LRO1 [Q6CL20_KLULA]

185. PC (1-16:0, 2-18:1) diacylglycerol (1-16:0, 2-18:1) acyltransferase, ER membrane, EC 2.3.1.158
   diglyceride (1-16:0, 2-18:1) + phosphatidylcholine (1-16:0, 2-18:1) => triglyceride (1-16:0, 2-18:1, 3-18:1) + 1-acylglycerophosphocholine (16:0)  (endoplasmic reticulum membrane)
   Genes: LRO1 [Q6CL20_KLULA]

186. PC (1-16:1, 2-18:1) diacylglycerol (1-16:0, 2-18:1) acyltransferase, ER membrane (reversible), EC 2.3.1.158
   triglyceride (1-16:0, 2-18:1, 3-18:1) + 1-acylglycerophosphocholine (16:1) => diglyceride (1-16:0, 2-18:1) + phosphatidylcholine (1-16:1, 2-18:1)  (endoplasmic reticulum membrane)
   Genes: LRO1 [Q6CL20_KLULA]

187. PC (1-16:1, 2-18:1) diacylglycerol (1-16:0, 2-18:1) acyltransferase, ER membrane, EC 2.3.1.158
   diglyceride (1-16:0, 2-18:1) + phosphatidylcholine (1-16:1, 2-18:1) => triglyceride (1-16:0, 2-18:1, 3-18:1) + 1-acylglycerophosphocholine (16:1)  (endoplasmic reticulum membrane)
   Genes: LRO1 [Q6CL20_KLULA]

188. PC (1-16:1, 2-16:1) diacylglycerol (1-16:1, 2-18:1) acyltransferase, ER membrane (reversible), EC 2.3.1.158
   triglyceride (1-16:1, 2-18:1, 3-16:1) + 1-acylglycerophosphocholine (16:1) => diglyceride (1-16:1, 2-18:1) + phosphatidylcholine (1-16:1, 2-16:1)  (endoplasmic reticulum membrane)
   Genes: LRO1 [Q6CL20_KLULA]

189. diacylglycerol acyltransferase (1-16:1, 2-18:1, 3-16:0), ER membrane, EC 2.3.1.20, 2.3.1.22, 2.3.1.26
   palmitoyl-CoA + diglyceride (1-16:1, 2-18:1) => coenzyme A + triglyceride (1-16:1, 2-18:1, 3-16:0)  (endoplasmic reticulum membrane)
   Genes: ARE1 [YCR048W] or ARE2 [Q6CTY2_KLULA] or DGA1 [Q6CKF1_KLULA]

190. diacylglycerol acyltransferase (1-16:1, 2-18:1, 3-16:1), ER membrane, EC 2.3.1.20, 2.3.1.22, 2.3.1.26
   palmitoleoyl-CoA(4-) + diglyceride (1-16:1, 2-18:1) => coenzyme A + triglyceride (1-16:1, 2-18:1, 3-16:1)  (endoplasmic reticulum membrane)
   Genes: ARE1 [YCR048W] or ARE2 [Q6CTY2_KLULA] or DGA1 [Q6CKF1_KLULA]

191. PE (1-16:0, 2-16:1) diacylglycerol (1-16:1, 2-18:1) acyltransferase, ER membrane (reversible), EC 2.3.1.158
   triglyceride (1-16:1, 2-18:1, 3-16:1) + 1-acylglycerophosphoethanolamine (16:0) => diglyceride (1-16:1, 2-18:1) + phosphatidylethanolamine (1-16:0, 2-16:1)  (endoplasmic reticulum membrane)
   Genes: LRO1 [Q6CL20_KLULA]

192. diacylglycerol acyltransferase (1-16:1, 2-18:1, 3-18:0), ER membrane, EC 2.3.1.20, 2.3.1.22, 2.3.1.26
   stearoyl-CoA + diglyceride (1-16:1, 2-18:1) => coenzyme A + triglyceride (1-16:1, 2-18:1, 3-18:0)  (endoplasmic reticulum membrane)
   Genes: ARE1 [YCR048W] or ARE2 [Q6CTY2_KLULA] or DGA1 [Q6CKF1_KLULA]

193. diacylglycerol acyltransferase (1-16:1, 2-18:1, 3-18:1), ER membrane, EC 2.3.1.20, 2.3.1.22, 2.3.1.26
   oleoyl-CoA + diglyceride (1-16:1, 2-18:1) => coenzyme A + triglyceride (1-16:1, 2-18:1, 3-18:1)  (endoplasmic reticulum membrane)
   Genes: ARE1 [YCR048W] or ARE2 [Q6CTY2_KLULA] or DGA1 [Q6CKF1_KLULA]

194. PE (1-16:0, 2-18:1) diacylglycerol (1-16:1, 2-18:1) acyltransferase, ER membrane (reversible), EC 2.3.1.158
   triglyceride (1-16:1, 2-18:1, 3-18:1) + 1-acylglycerophosphoethanolamine (16:0) => diglyceride (1-16:1, 2-18:1) + phosphatidylethanolamine (1-16:0, 2-18:1)  (endoplasmic reticulum membrane)
   Genes: LRO1 [Q6CL20_KLULA]

195. PE (1-16:0, 2-16:1) diacylglycerol (1-16:1, 2-18:1) acyltransferase, ER membrane, EC 2.3.1.158
   diglyceride (1-16:1, 2-18:1) + phosphatidylethanolamine (1-16:0, 2-16:1) => triglyceride (1-16:1, 2-18:1, 3-16:1) + 1-acylglycerophosphoethanolamine (16:0)  (endoplasmic reticulum membrane)
   Genes: LRO1 [Q6CL20_KLULA]

196. PE (1-16:1, 2-16:1) diacylglycerol (1-16:1, 2-18:1) acyltransferase, ER membrane (reversible), EC 2.3.1.158
   triglyceride (1-16:1, 2-18:1, 3-16:1) + 1-acylglycerophosphoethanolamine (16:1) => diglyceride (1-16:1, 2-18:1) + phosphatidylethanolamine (1-16:1, 2-16:1)  (endoplasmic reticulum membrane)
   Genes: LRO1 [Q6CL20_KLULA]

197. PE (1-16:1, 2-16:1) diacylglycerol (1-16:1, 2-18:1) acyltransferase, ER membrane, EC 2.3.1.158
   diglyceride (1-16:1, 2-18:1) + phosphatidylethanolamine (1-16:1, 2-16:1) => triglyceride (1-16:1, 2-18:1, 3-16:1) + 1-acylglycerophosphoethanolamine (16:1)  (endoplasmic reticulum membrane)
   Genes: LRO1 [Q6CL20_KLULA]

198. PE (1-18:0, 2-16:1) diacylglycerol (1-16:1, 2-18:1) acyltransferase, ER membrane (reversible), EC 2.3.1.158
   triglyceride (1-16:1, 2-18:1, 3-16:1) + 1-acylglycerophosphoethanolamine (18:0) => diglyceride (1-16:1, 2-18:1) + phosphatidylethanolamine (1-18:0, 2-16:1)  (endoplasmic reticulum membrane)
   Genes: LRO1 [Q6CL20_KLULA]

199. PE (1-18:0, 2-16:1) diacylglycerol (1-16:1, 2-18:1) acyltransferase, ER membrane, EC 2.3.1.158
   diglyceride (1-16:1, 2-18:1) + phosphatidylethanolamine (1-18:0, 2-16:1) => triglyceride (1-16:1, 2-18:1, 3-16:1) + 1-acylglycerophosphoethanolamine (18:0)  (endoplasmic reticulum membrane)
   Genes: LRO1 [Q6CL20_KLULA]

200. PE (1-18:1, 2-16:1) diacylglycerol (1-16:1, 2-18:1) acyltransferase, ER membrane (reversible), EC 2.3.1.158
   triglyceride (1-16:1, 2-18:1, 3-16:1) + 1-acylglycerophosphoethanolamine (18:1) => diglyceride (1-16:1, 2-18:1) + phosphatidylethanolamine (1-18:1, 2-16:1)  (endoplasmic reticulum membrane)
   Genes: LRO1 [Q6CL20_KLULA]

201. PE (1-18:1, 2-16:1) diacylglycerol (1-16:1, 2-18:1) acyltransferase, ER membrane, EC 2.3.1.158
   diglyceride (1-16:1, 2-18:1) + phosphatidylethanolamine (1-18:1, 2-16:1) => triglyceride (1-16:1, 2-18:1, 3-16:1) + 1-acylglycerophosphoethanolamine (18:1)  (endoplasmic reticulum membrane)
   Genes: LRO1 [Q6CL20_KLULA]

202. PC (1-16:0, 2-16:1) diacylglycerol (1-16:1, 2-18:1) acyltransferase, ER membrane (reversible), EC 2.3.1.158
   triglyceride (1-16:1, 2-18:1, 3-16:1) + 1-acylglycerophosphocholine (16:0) => diglyceride (1-16:1, 2-18:1) + phosphatidylcholine (1-16:0, 2-16:1)  (endoplasmic reticulum membrane)
   Genes: LRO1 [Q6CL20_KLULA]

203. PE (1-16:0, 2-18:1) diacylglycerol (1-16:1, 2-18:1) acyltransferase, ER membrane, EC 2.3.1.158
   diglyceride (1-16:1, 2-18:1) + phosphatidylethanolamine (1-16:0, 2-18:1) => triglyceride (1-16:1, 2-18:1, 3-18:1) + 1-acylglycerophosphoethanolamine (16:0)  (endoplasmic reticulum membrane)
   Genes: LRO1 [Q6CL20_KLULA]

204. PE (1-16:1, 2-18:1) diacylglycerol (1-16:1, 2-18:1) acyltransferase, ER membrane (reversible), EC 2.3.1.158
   triglyceride (1-16:1, 2-18:1, 3-18:1) + 1-acylglycerophosphoethanolamine (16:1) => diglyceride (1-16:1, 2-18:1) + phosphatidylethanolamine (1-16:1, 2-18:1)  (endoplasmic reticulum membrane)
   Genes: LRO1 [Q6CL20_KLULA]

205. PE (1-16:1, 2-18:1) diacylglycerol (1-16:1, 2-18:1) acyltransferase, ER membrane, EC 2.3.1.158
   diglyceride (1-16:1, 2-18:1) + phosphatidylethanolamine (1-16:1, 2-18:1) => triglyceride (1-16:1, 2-18:1, 3-18:1) + 1-acylglycerophosphoethanolamine (16:1)  (endoplasmic reticulum membrane)
   Genes: LRO1 [Q6CL20_KLULA]

206. PE (1-18:0, 2-18:1) diacylglycerol (1-16:1, 2-18:1) acyltransferase, ER membrane (reversible), EC 2.3.1.158
   triglyceride (1-16:1, 2-18:1, 3-18:1) + 1-acylglycerophosphoethanolamine (18:0) => diglyceride (1-16:1, 2-18:1) + phosphatidylethanolamine (1-18:0, 2-18:1)  (endoplasmic reticulum membrane)
   Genes: LRO1 [Q6CL20_KLULA]

207. PE (1-18:0, 2-18:1) diacylglycerol (1-16:1, 2-18:1) acyltransferase, ER membrane, EC 2.3.1.158
   diglyceride (1-16:1, 2-18:1) + phosphatidylethanolamine (1-18:0, 2-18:1) => triglyceride (1-16:1, 2-18:1, 3-18:1) + 1-acylglycerophosphoethanolamine (18:0)  (endoplasmic reticulum membrane)
   Genes: LRO1 [Q6CL20_KLULA]

208. PE (1-18:1, 2-18:1) diacylglycerol (1-16:1, 2-18:1) acyltransferase, ER membrane (reversible), EC 2.3.1.158
   triglyceride (1-16:1, 2-18:1, 3-18:1) + 1-acylglycerophosphoethanolamine (18:1) => diglyceride (1-16:1, 2-18:1) + phosphatidylethanolamine (1-18:1, 2-18:1)  (endoplasmic reticulum membrane)
   Genes: LRO1 [Q6CL20_KLULA]

209. PE (1-18:1, 2-18:1) diacylglycerol (1-16:1, 2-18:1) acyltransferase, ER membrane, EC 2.3.1.158
   diglyceride (1-16:1, 2-18:1) + phosphatidylethanolamine (1-18:1, 2-18:1) => triglyceride (1-16:1, 2-18:1, 3-18:1) + 1-acylglycerophosphoethanolamine (18:1)  (endoplasmic reticulum membrane)
   Genes: LRO1 [Q6CL20_KLULA]

210. PC (1-16:0, 2-18:1) diacylglycerol (1-16:1, 2-18:1) acyltransferase, ER membrane (reversible), EC 2.3.1.158
   triglyceride (1-16:1, 2-18:1, 3-18:1) + 1-acylglycerophosphocholine (16:0) => diglyceride (1-16:1, 2-18:1) + phosphatidylcholine (1-16:0, 2-18:1)  (endoplasmic reticulum membrane)
   Genes: LRO1 [Q6CL20_KLULA]